Regulon: Csa20g024490 targets
Species: Camelina sativa
Database: PlantRegMap
Method: promoter motif matches that lie in conserved elements or pass the FunTFBS conservation filter

Targets with a functional binding site (FunTFBS) (138):
Csa00382s010, Csa00908s030, Csa01g002550, Csa01g005530, Csa01g005540, Csa01g021740, Csa01g023140, Csa01g032100, Csa01g033020, Csa01g035530, Csa02g009790, Csa02g011180, Csa02g026880, Csa02g059360, Csa02g059480, Csa02g067680, Csa02g067690, Csa02g074860, Csa02g076690, Csa02g076700, Csa03g013120, Csa03g013800, Csa03g020060, Csa03g020070, Csa03g053710,
Csa04g008790, Csa04g015100, Csa04g034080, Csa04g034090, Csa04g039560, Csa04g040330, Csa04g040730, Csa04g050410, Csa04g050910, Csa04g053970, Csa04g060560, Csa04g063230, Csa05g003970, Csa05g004400, Csa05g004410, Csa05g013150, Csa05g013160, Csa05g032270, Csa05g041900, Csa05g063350, Csa05g067240, Csa05g091580, Csa06g022690, Csa06g022700, Csa06g024450,
Csa06g025830, Csa06g027980, Csa06g029100, Csa06g029450, Csa06g040040, Csa06g049150, Csa06g049980, Csa06g050460, Csa06g051700, Csa07g012660, Csa07g013570, Csa07g019750, Csa07g029870, Csa07g060600, Csa07g063540, Csa08g007770, Csa08g027480, Csa08g057510, Csa08g057520, Csa09g051070, Csa09g051080, Csa09g061880, Csa09g064400, Csa09g077950, Csa10g015760,
Csa10g016250, Csa10g020650, Csa10g032940, Csa10g044660, Csa10g044930, Csa10g049270, Csa11g006000, Csa11g006010, Csa11g012220, Csa11g018850, Csa11g094570, Csa11g099440, Csa11g103310, Csa12g026500, Csa12g029350, Csa13g004070, Csa13g018420, Csa13g034700, Csa13g034750, Csa13g047060, Csa13g056610, Csa14g011210, Csa14g020440, Csa14g020450, Csa14g035640,
Csa14g067510, Csa15g008250, Csa15g017770, Csa15g025120, Csa15g027400, Csa15g029200, Csa15g038290, Csa15g041800, Csa15g076080, Csa16g014410, Csa16g016290, Csa16g017040, Csa16g043980, Csa16g055000, Csa17g009440, Csa17g021900, Csa17g021910, Csa17g034570, Csa17g061130, Csa17g080500, Csa18g010270, Csa18g034080, Csa18g039630, Csa19g006970, Csa19g006980,
Csa19g010020, Csa19g028230, Csa19g028890, Csa19g045010, Csa19g046540, Csa19g056380, Csa20g006860, Csa20g009280, Csa20g009290, Csa20g021480, Csa20g027270, Csa20g030640, Csa20g054030
